CTP biosynthesis via de novo pathway in Thermoanaerobacter thermocopriae

Class: Pyrimidine metabolism. Proteins placed by automatic annotation (unreviewed entries).

Sub-pathway: UDP from UMP (UMPK route)
Step 1 of 1: UMP kinase (EC 2.7.4.22). Genes: pyrH (Thit_1201, D3T2L3)
  UMP + ATP = UDP + ADP [RHEA:24400]

Sub-pathway: CTP from UDP
Step 2 of 2: CTP synthase (glutamine hydrolyzing) (EC 6.3.4.2). Genes: pyrG (Thit_2262, D3T679)
  UTP + L-glutamine + ATP + H2O = CTP + L-glutamate + ADP + phosphate + 2 H(+) [RHEA:26426]
  UTP + NH4(+) + ATP = CTP + ADP + phosphate + 2 H(+) [RHEA:16597]
  L-glutamine + H2O = L-glutamate + NH4(+) [RHEA:15889]
